A KEGG organism pathway
Organism: Rhodopseudomonas boonkerdii (Prokaryotes > Bacteria > Alphaproteobacteria > Rhodopseudomonas)
The steps and any description are KEGG's general ones. This genome's genes are matched to them by orthology.

## Reaction sequence 1
(1) Sulfate <=> Adenylyl sulfate. ATP + Sulfate <=> Diphosphate + Adenylyl sulfate (R00529, EC 2.7.7.4). Catalysed by bifunctional enzyme CysN/CysC: cysC (E0H22_23905); sulfate adenylyltransferase subunit 2: E0H22_23910.
(2) Adenylyl sulfate => 3'-Phosphoadenylyl sulfate. ATP + Adenylyl sulfate <=> ADP + 3'-Phosphoadenylyl sulfate (R00509, EC 2.7.1.25). Catalysed by bifunctional enzyme CysN/CysC: cysC.
(3) 3'-Phosphoadenylyl sulfate => Sulfite. Thioredoxin + 3'-Phosphoadenylyl sulfate <=> Thioredoxin disulfide + Sulfite + Adenosine 3',5'-bisphosphate (R02021, EC 1.8.4.8). Catalysed by phosphoadenosine phosphosulfate reductase: E0H22_23915.
(4) Sulfite <=> Hydrogen sulfide. Hydrogen sulfide + 3 NADP+ + 3 H2O <=> Sulfite + 3 NADPH + 3 H+ (R00858, EC 1.8.1.2). Catalysed by sulfite reductase (NADPH) flavoprotein alpha-component: E0H22_14200; sulfite reductase (NADPH) hemoprotein beta-component: E0H22_21165.

## Reaction sequence 2
(1) L-Serine => O-Acetyl-L-serine. L-Serine + Acetyl-CoA <=> O-Acetyl-L-serine + CoA (R00586, EC 2.3.1.30). Catalysed by serine O-acetyltransferase: cysE (E0H22_17435).
(2) O-Acetyl-L-serine + Hydrogen sulfide => L-Cysteine. O-Acetyl-L-serine + Hydrogen sulfide <=> L-Cysteine + Acetate (R00897, EC 2.5.1.47). Catalysed by cysteine synthase: E0H22_13680.

## Reaction sequence 3 (genes listed for only part of it)
(1) S,S-Dimethyl-beta-propiothetin => 3-(Methylthio)propanoate. Reaction R10333. No gene is listed for this step.
(2) 3-(Methylthio)propanoate => 3-(Methylthio)propanoyl-CoA. ATP + 3-(Methylthio)propanoate + CoA <=> AMP + Diphosphate + 3-(Methylthio)propanoyl-CoA (R10820, EC 6.2.1.44). Catalysed by 3-(methylthio)propionyl---CoA ligase: E0H22_21500, E0H22_13885.
(3) 3-(Methylthio)propanoyl-CoA => 3-(Methylthio)acryloyl-CoA. 3-(Methylthio)propanoyl-CoA + Acceptor <=> 3-(Methylthio)acryloyl-CoA + Reduced acceptor (R11130, EC 1.3.99.41). Catalysed by 3-(methylsulfanyl)propanoyl-CoA dehydrogenase: E0H22_19575, E0H22_03035.
(4) 3-(Methylthio)acryloyl-CoA => Methanethiol + Acetaldehyde. 3-(Methylthio)acryloyl-CoA + 2 H2O <=> Acetaldehyde + Methanethiol + CoA + CO2 (R10936, EC 4.2.1.155). Catalysed by (methylthio)acryloyl-CoA hydratase: E0H22_20670.

## Further reactions
- 3'-Phosphoadenylyl sulfate => Adenylyl sulfate. 3'-Phosphoadenylyl sulfate + H2O <=> Adenylyl sulfate + Orthophosphate (R00508, EC 3.1.3.7). Catalysed by 3'(2'), 5'-bisphosphate nucleotidase: cysQ (E0H22_07890).
- O-Succinyl-L-homoserine + Hydrogen sulfide => Succinate + L-Homocysteine. O-Succinyl-L-homoserine + Hydrogen sulfide <=> L-Homocysteine + Succinate (R01288, EC 2.5.1.-). Catalysed by O-succinylhomoserine sulfhydrylase: E0H22_03290.
- Thiosulfate => Sulfite. Thiosulfate + Cyanide ion <=> Sulfite + Thiocyanate (R01931, EC 2.8.1.1). Catalysed by thiosulfate/3-mercaptopyruvate sulfurtransferase: E0H22_23855, E0H22_00885, sseA (E0H22_08425).
- L-Homoserine => O-Succinyl-L-homoserine. Succinyl-CoA + L-Homoserine <=> CoA + O-Succinyl-L-homoserine (R01777, EC 2.3.1.46). Catalysed by homoserine O-acetyltransferase/O-succinyltransferase: E0H22_23645, E0H22_08510, E0H22_12315.
- Alkanesulfonate => Sulfite. Alkanesulfonate + Reduced FMN + Oxygen <=> Aldehyde + FMN + Sulfite + H2O (R07210, EC 1.14.14.5). Catalysed by alkanesulfonate monooxygenase: ssuD (E0H22_23810), E0H22_23865, ssuD (E0H22_24815), E0H22_08940, E0H22_14160, E0H22_16230.
- Methanesulfonic acid => Sulfite. Methanesulfonic acid + Reduced FMN + Oxygen <=> FMN + Sulfite + H2O + Formaldehyde (R10206, EC 1.14.14.34, 1.14.14.5). Catalysed by alkanesulfonate monooxygenase: ssuD, E0H22_23865, E0H22_08940, E0H22_14160, E0H22_16230.

## Other genes on the map
- E0H22_21180: sulfate ABC transporter substrate-binding protein [K02048]
- E0H22_21155: sulfate ABC transporter substrate-binding protein [K23163]
- cysT (E0H22_21150): sulfate ABC transporter permease subunit CysT [K02046]
- cysT (E0H22_21185): sulfate ABC transporter permease subunit CysT [K02046]
- cysW (E0H22_21145): sulfate ABC transporter permease subunit CysW [K02047]
- cysW (E0H22_21190): sulfate ABC transporter permease subunit CysW [K02047]
- E0H22_21140: sulfate ABC transporter ATP-binding protein [K02045; EC 7.3.2.3]
- E0H22_23805: sulfonate ABC transporter substrate-binding protein [K15553]
- E0H22_23835: ABC transporter substrate-binding protein [K15553]
- E0H22_08920: aliphatic sulfonate ABC transporter substrate-binding protein [K15553]
- E0H22_09045: transporter substrate-binding domain-containing protein [K15553]
- E0H22_10945: ABC transporter substrate-binding protein [K15553]
- E0H22_14155: ABC transporter substrate-binding protein [K15553]
- E0H22_14195: ABC transporter substrate-binding protein [K15553]
- E0H22_16225: aliphatic sulfonate ABC transporter substrate-binding protein [K15553]
- E0H22_16240: aliphatic sulfonate ABC transporter substrate-binding protein [K15553]
- E0H22_17040: aliphatic sulfonate ABC transporter substrate-binding protein [K15553]
- E0H22_17045: aliphatic sulfonate ABC transporter substrate-binding protein [K15553]
- E0H22_21945: ABC transporter substrate-binding protein [K15553]
- E0H22_22385: aliphatic sulfonate ABC transporter substrate-binding protein [K15553]
- E0H22_23845: ABC transporter permease [K15554]
- ssuC (E0H22_24810): aliphatic sulfonate ABC transporter permease SsuC [K15554]
- E0H22_08930: ABC transporter permease subunit [K15554]
- E0H22_09040: ABC transporter permease [K15554]
- E0H22_14190: ABC transporter permease subunit [K15554]
- E0H22_22390: ABC transporter permease [K15554]
- E0H22_23840: ABC transporter ATP-binding protein [K15555; EC 7.6.2.14]
- E0H22_24805: ATP-binding cassette domain-containing protein [K15555; EC 7.6.2.14]
- E0H22_08925: ABC transporter ATP-binding protein [K15555; EC 7.6.2.14]
- E0H22_09035: ABC transporter ATP-binding protein [K15555; EC 7.6.2.14]
- E0H22_14185: ABC transporter ATP-binding protein [K15555; EC 7.6.2.14]
- E0H22_22395: ABC transporter ATP-binding protein [K15555; EC 7.6.2.14]

## Compounds on the reference map, across all species
Acetate; Succinate; 3'-Phosphoadenylyl sulfate; Adenosine 3',5'-bisphosphate; Sulfate; L-Serine; Acetaldehyde; Sulfur; Sulfite; L-Cysteine; L-Homocysteine; Adenylyl sulfate; Taurine; L-Homoserine; Hydrogen sulfide; Thiosulfate; Methanethiol; Dimethyl sulfide; O-Acetyl-L-serine; O-Succinyl-L-homoserine; Trithionate; Tetrathionate; 2-(Methylthio)ethanesulfonate; S,S-Dimethyl-beta-propiothetin; 3-(Methylthio)propanoate; Dimethyl sulfone; Dimethyl sulfoxide; Methanesulfonic acid; Alkanesulfonate; S-Sulfanylglutathione; Polysulfide; 3-(Methylthio)propanoyl-CoA; 3-(Methylthio)acryloyl-CoA; Protein-trisulfide

Name of this pathway: Sulfur metabolism - Rhodopseudomonas boonkerdii
KEGG pathway rbk00920
Class: Metabolism > Energy metabolism

Sulfur is an essential element for life and the metabolism of organic sulfur compounds plays an important role in the global sulfur cycle. Sulfur occurs in various oxidation states ranging from +6 in sulfate to -2 in sulfide (H2S). Sulfate reduction can occur in both an energy consuming assimilatory pathway and an energy producing dissimilatory pathway. The assimilatory pathway, which is found in a wide range of organisms, produces reduced sulfur compounds for the biosynthesis of S-containing amino acids and does not lead to direct excretion of sulfide. In the dissimilatory pathway, which is restricted to obligatory anaerobic bacterial and archaeal lineages, sulfate (or sulfur) is the terminal electron acceptor of the respiratory chain producing large quantities of inorganic sulfide. Both pathways start from the activation of sulfate by reaction with ATP to form adenylyl sulfate (APS). In the assimilatory pathway APS is converted to 3'-phosphoadenylyl sulfate (PAPS) and then reduced to sulfite, and sulfite is further reduced to sulfide by the assimilatory sulfite reductase. In the dissimilatory pathway APS is directly reduced to sulfite, and sulfite is further reduced to sulfide by the dissimilatory sulfite reductase. The capacity for oxidation of sulfur is quite widespread among bacteria and archaea, comprising phototrophs and chemolithoautotrophs. The SOX (sulfur-oxidation) system is a well-known sulfur oxidation pathway and is found in both photosynthetic and non-photosynthetic sulfur-oxidizing bacteria. Green sulfur bacteria and purple sulfur bacteria carry out anoxygenic photosynthesis with reduced sulfur compounds such as sulfide and elemental sulfur, as well as thiosulfate (in some species with the SOX system), as the electron donor for photoautotrophic growth. In some chemolithoautotrophic sulfur oxidizers (such as Thiobacillus denitrificans), it has been suggested that dissimilatory sulfur reduction enzymes operate in the reverse direction, forming a sulfur oxidation pathway from sulfite to APS and then to sulfate.

## Modules complete in this genome
- Cysteine biosynthesis, serine => cysteine (M00021)
- Assimilatory sulfate reduction, sulfate => H2S (M00176)

## Related pathways
- Glycine, serine and threonine metabolism; Cysteine and methionine metabolism; Methane metabolism
